Pathway: Aminobenzoate degradation - Methanoculleus submarinus
KEGG pathway msum00627
Organism: Methanoculleus submarinus (Prokaryotes > Archaea > Methanobacteriota > Methanoculleus)
Genes are placed on KEGG's reference pathway by orthology. The organism may not use every step.
Class: Metabolism > Xenobiotics biodegradation and metabolism

Reactions
- Benzoyl phosphate => Benzoate. Benzoyl phosphate + H2O <=> Benzoate + Orthophosphate (R01421, EC 3.6.1.7). Catalysed by acylphosphatase: OH143_10480.
- Phenol => 4-Hydroxybenzoate. 4-Hydroxybenzoate <=> Phenol + CO2 (R01238, EC 4.1.1.61). Catalysed by flavin prenyltransferase: OH143_04985.

Compounds on the reference map, across all species
Catechol; Anthranilate; Phenol; 4-Hydroxybenzoate; Benzoate; 2,3-Dihydroxybenzoate; 3,4-Dihydroxybenzoate; Benzaldehyde; Aniline; p-Benzoquinone; Benzoyl-CoA; Hydroquinone; 4-Aminobenzoate; 3-Hydroxyanthranilate; 4-Hydroxybenzaldehyde; 4-Hydroxy-3-methoxy-benzaldehyde; 4-Nitrophenol; Crotonoyl-CoA; 1,2,3-Trihydroxybenzene; (S)-3-Hydroxybutanoyl-CoA; Gallate; o-Methoxyphenol; (R)-Mandelate; (S)-Mandelate; 2-Aminophenol; alpha-Oxo-benzeneacetic acid; Phloroglucinol; 2-Maleylacetate; 4-Nitrocatechol; Anthraniloyl-CoA; 4-Hydroxyaniline; Hydroxylaminobenzene; Phenolic phosphate; Benzene-1,2,4-triol; 4-Hydroxybenzoyl-CoA; (S)-4-Hydroxymandelate; 4-Nitrophenyl phosphate; 4-Hydroxyphenylglyoxylate; 2-Pyrone-4,6-dicarboxylate; 2-Aminomuconate semialdehyde; (1E)-4-Oxobut-1-ene-1,2,4-tricarboxylate; 4-Carboxy-2-hydroxymuconate semialdehyde; 2-Amino-5-oxocyclohex-1-enecarbonyl-CoA; 3-O-Methylgallate; Benzoyl phosphate; Vanillyl alcohol; 4-Aminobenzenesulfonate; Terephthalate; Parathion; Aminoparathion; Paraoxon; Diethylthiophosphoric acid; Diethylphosphoric acid; Vanillate; 4-Carboxy-4'-sulfoazobenzene; 4-Sulfocatechol; 3-Sulfomuconate; 4-Sulfolactone; Dihydrophloroglucinol; Nitrobenzene; Nitrosobenzene; 2-Hydroxy-1,4-benzoquinone; (R)-Mandelamide; 1,4-Cyclohexanedione; Benzonitrile; Benzamide; Syringic acid; 3-Nitrophenol; 3-Hydroxyaminophenol; Aminohydroquinone; Phenylboronic acid; o-Nitrobenzoate; o-Hydroxylaminobenzoate; Cyclopropanecarboxylate; Cyclopropanecarboxyl-CoA; 3-Hydroxy-5-oxohexanoate; 3-Hydroxy-5-oxohexanoyl-CoA; Thiobenzamide; Thiobenzamide S-oxide; Thiobenzamide S,S-dioxide; 5-Carboxyvanillic acid; 4-Carboxy-2-hydroxy-6-methoxy-6-oxohexa-2,4-dienoate; 5,5'-Dehydrodivanillate; 2,2',3-Trihydroxy-3'-methoxy-5,5'-dicarboxybiphenyl; 4-[2-(5-Carboxy-2-hydroxy-3-methoxyphenyl)-2-oxoethylidene]-2-hydroxy-2-pentenedioate; 4-Aminocatechol

Related pathways
- Chlorocyclohexane and chlorobenzene degradation; Benzoate degradation; Tryptophan metabolism
